# Chlorocyclohexane and chlorobenzene degradation - Actinosynnema pretiosum
KEGG pathway apre00361
Organism: Actinosynnema pretiosum (Prokaryotes > Bacteria > Actinomycetota > Actinosynnema)
The steps and any description are KEGG's general ones. This genome's genes are matched to them by orthology.
Class: Metabolism > Xenobiotics biodegradation and metabolism

[Reactions]
2,5-Dichloro-carboxymethylenebut-2-en-4-olide => 2,5-Dichloro-4-oxohex-2-enedioate. 2,5-Dichloro-carboxymethylenebut-2-en-4-olide + H2O <=> 2,5-Dichloro-4-oxohex-2-enedioate (R06835, EC 3.1.1.45). Catalysed by carboxymethylenebutenolidase: CNX65_00745.
Chloroacetic acid => Glycolate. Chloroacetic acid + H2O <=> Glycolate + Hydrochloric acid (R05287, EC 3.8.1.3). Catalysed by haloacetate dehalogenase: CNX65_30375.
cis-2-Chloro-4-carboxymethylenebut-2-en-1,4-olide => 2-Chloromaleylacetate. cis-2-Chloro-4-carboxymethylenebut-2-en-1,4-olide + H2O <=> 2-Chloromaleylacetate (R05511, EC 3.1.1.45). Catalysed by carboxymethylenebutenolidase: CNX65_00745.
trans-4-Carboxymethylenebut-2-en-4-olide => 2-Maleylacetate. trans-4-Carboxymethylenebut-2-en-4-olide + H2O <=> 2-Maleylacetate (R06838, EC 3.1.1.45). Catalysed by carboxymethylenebutenolidase: CNX65_00745.
cis-4-Carboxymethylenebut-2-en-4-olide => 2-Maleylacetate. cis-4-Carboxymethylenebut-2-en-4-olide + H2O <=> 2-Maleylacetate (R03893, EC 3.1.1.45). Catalysed by carboxymethylenebutenolidase: CNX65_00745.
Protoanemonin => cis-Acetylacrylate. Protoanemonin + H2O <=> cis-Acetylacrylate (R05510, EC 3.1.1.45). Catalysed by carboxymethylenebutenolidase: CNX65_00745.
2,3,5-Trichlorodienelactone => 2,3,5-Trichloromaleylacetate. 2,3,5-Trichlorodienelactone + H2O <=> 2,3,5-Trichloromaleylacetate (R09136, EC 3.1.1.45). Catalysed by carboxymethylenebutenolidase: CNX65_00745.
